Fatty acid degradation - Brevibacillus borstelensis
KEGG pathway bbor00071
Organism: Brevibacillus borstelensis (Prokaryotes > Bacteria > Bacilli > Brevibacillus)
Genes are placed on KEGG's reference pathway by orthology. The organism may not use every step.
Only part of this genome's gene assignments is listed here.
Class: Metabolism > Lipid metabolism

Reactions:
* trans-Hexadec-2-enoyl-CoA <=> (S)-3-Hydroxyhexadecanoyl-CoA. (S)-3-Hydroxyhexadecanoyl-CoA <=> trans-Hexadec-2-enoyl-CoA + H2O (R04738, EC 4.2.1.17). Catalysed by enoyl-CoA hydratase: RFB14_18315.
* trans-Tetradec-2-enoyl-CoA <=> (S)-3-Hydroxytetradecanoyl-CoA. (S)-3-Hydroxytetradecanoyl-CoA <=> trans-Tetradec-2-enoyl-CoA + H2O (R04740, EC 4.2.1.17). Catalysed by enoyl-CoA hydratase: RFB14_18315.
* 2-trans-Dodecenoyl-CoA <=> (S)-3-Hydroxydodecanoyl-CoA. (S)-3-Hydroxydodecanoyl-CoA <=> 2-trans-Dodecenoyl-CoA + H2O (R04170, EC 4.2.1.17). Catalysed by enoyl-CoA hydratase: RFB14_18315.
* trans-Dec-2-enoyl-CoA <=> (S)-Hydroxydecanoyl-CoA. (S)-Hydroxydecanoyl-CoA <=> trans-Dec-2-enoyl-CoA + H2O (R04744, EC 4.2.1.17). Catalysed by enoyl-CoA hydratase: RFB14_18315.
* trans-Oct-2-enoyl-CoA <=> (S)-3-Hydroxyoctanoyl-CoA. (S)-3-Hydroxyoctanoyl-CoA <=> trans-Oct-2-enoyl-CoA + H2O (R04746, EC 4.2.1.17). Catalysed by enoyl-CoA hydratase: RFB14_18315.
* 3-Oxohexanoyl-CoA <=> Butanoyl-CoA + Acetyl-CoA. Acetyl-CoA + Butanoyl-CoA <=> CoA + 3-Oxohexanoyl-CoA (R01177, EC 2.3.1.9). Catalysed by acetyl-CoA C-acetyltransferase: RFB14_01615, RFB14_01820, RFB14_18335.
* Crotonoyl-CoA <=> (S)-3-Hydroxybutanoyl-CoA. (S)-3-Hydroxybutanoyl-CoA <=> Crotonoyl-CoA + H2O (R03026, EC 4.2.1.17). Catalysed by enoyl-CoA hydratase: RFB14_18315.
* Acetoacetyl-CoA <=> Acetyl-CoA. 2 Acetyl-CoA <=> CoA + Acetoacetyl-CoA (R00238, EC 2.3.1.9). Catalysed by acetyl-CoA C-acetyltransferase: RFB14_01615, RFB14_01820, RFB14_18335.
* Hexadecanoic acid <=> Palmitoyl-CoA. ATP + Hexadecanoic acid + CoA <=> AMP + Palmitoyl-CoA + Diphosphate (R01280, EC 6.2.1.3). Catalysed by long-chain-fatty-acid---CoA ligase: RFB14_05525, RFB14_22310.
* Acyl-carrier protein + Long-chain fatty acid <=> Long-chain acyl-[acyl-carrier protein]. ATP + Long-chain fatty acid + Acyl-carrier protein <=> AMP + Diphosphate + Long-chain acyl-[acyl-carrier protein] (R01406, EC 6.2.1.20). Catalysed by acyl-[acyl-carrier-protein]-phospholipid O-acyltransferase / long-chain-fatty-acid--[acyl-carrier-protein] ligase: RFB14_00945.
* Primary alcohol <=> Aldehyde. Primary alcohol + NAD+ <=> Aldehyde + NADH + H+ (R00623, EC 1.1.1.1). Catalysed by S-(hydroxymethyl)glutathione dehydrogenase / alcohol dehydrogenase: RFB14_13290; alcohol dehydrogenase, propanol-preferring: adhP (RFB14_04100).

Modules complete in this genome:
* beta-Oxidation, acyl-CoA synthesis (M00086)
